urate conversion to allantoin I

Organism: Corchorus capsularis
Source: CcapsularisCyc enzyme list, placed on PMN pathways by enzyme name (computationally predicted pathway/genome database)

Identifier: PWY-5691
Pathway class: Urate Degradation
Linked pathways: (S)-(+)-allantoin -> Allantoin Degradation
Evidence in the reference record: computational, experimental
References: PMID 1998721

Summary (from the reference record of this pathway):
The purine degradation pathway plays an important role in nitrogen metabolism in most organisms. The final product of de novo purine biosynthesis, IMP, is degraded through sequential enzymatic steps into urate, which contains a high level of nitrogen [PMID 11891236] (see purine nucleotides degradation I (plants)). In most organisms, including some bacteria, plants, and certain animals, urate is metabolized via a common pathway, producing the stereospecific form (S)-(+)-allantoin as the final product [PMID 16317038]. Some organisms that are not able to degrade urate include humans, apes, birds and reptiles [PMID 16462750]. It has previously been thought that allantoin is formed from urate in a single step, catalyzed by sepiapterin reductase. However, it is now established that the process involves three different enzymes [PMID 16462750]. In the first step of the pathway factor-independent urate hydroxylase catalyzes the conversion of urate to 5-hydroxyisourate. 5-hydroxyisourate is relatively unstable, and indeed decomposes in vitro to yield allantoin. However, this spontaneous reaction is unlikely to be physiologically relevant, because spontaneous decomposition yields racemic allantoin, while organisms contain mostly the (S)-(+)-allantoin enantiomer. An enzyme that catalyzes the hydrolysis of the N1-C6 bond of 5-hydroxyisourate, forming 2-oxo-4-hydroxy-4-carboxy-5-ureidoimidazoline, has been discovered and isolated from Glycine max [PMID 10567345]. An enzyme that catalyzes the decarboxylation of 2-oxo-4-hydroxy-4-carboxy-5-ureidoimidazoline to (S)-(+)-allantoin was first discovered in mouse [PMID 16462750] and later purified from Arabidopsis thaliana col[PMID 20167108, 20511299] and Bacillus subtilis [PMID 17567580]. This pathway is part of various metaboilc processes, including both degradative pathways, such as the degradation of purines to glyoxylate and urea or ammonia, and biosynthetic pathways, such as the plant biosynthesis of ureides, which is part of the mechanism used by tropical legumes to trasport the nitrogen fixed by their bacterial symbionts in the root nodules to the rest of the plant (see ureide biosynthesis).

Steps:
1. urate + dioxygen + H2O => (S)-5-hydroxyisourate + hydrogen peroxide (EC 1.7.3.3; URATE-OXIDASE-RXN)
   enzyme: urate hydroxylase, encoded by CCACVL1_08542, CCACVL1_09358
2. (S)-5-hydroxyisourate + H2O => (S)-2-oxo-4-hydroxy-4-carboxy-5-ureidoimidazoline + H+ (EC 3.5.2.17; 3.5.2.17-RXN)
   enzyme: 5-hydroxyisourate hydrolase, encoded by CCACVL1_21034
3. H+ + (S)-2-oxo-4-hydroxy-4-carboxy-5-ureidoimidazoline => (S)-(+)-allantoin + CO2 (EC 4.1.1.97; RXN-6201)
   enzyme: 5-hydroxy-2-oxo-4-ureido-2,5-dihydro-1H imidazole-5-carboxylate decarboxylase, encoded by CCACVL1_21034

Genes (3): CCACVL1_08542, CCACVL1_09358, CCACVL1_21034
